Organism: Xylanimonas oleitrophica. Proteins placed by automatic annotation (unreviewed entries).

Sub-pathway: chorismate from D-erythrose 4-phosphate and phosphoenolpyruvate
Step 1 of 7: 3-deoxy-7-phosphoheptulonate synthase (EC 2.5.1.54). Genes: DNL40_11840 (A0A2W5WMY4), DNL40_06665 (A0A2W5WQD9)
  D-erythrose 4-phosphate + phosphoenolpyruvate + H2O = 7-phospho-2-dehydro-3-deoxy-D-arabino-heptonate + phosphate [RHEA:14717]
Step 2 of 7: 3-dehydroquinate synthase (EC 4.2.3.4). Genes: aroB (DNL40_10280, A0A2W5Y4B0)
  7-phospho-2-dehydro-3-deoxy-D-arabino-heptonate = 3-dehydroquinate + phosphate [RHEA:21968]
Step 3 of 7: 3-dehydroquinate dehydratase (EC 4.2.1.10). Genes: aroQ (DNL40_10310, A0A2W5WN42)
  3-dehydroquinate = 3-dehydroshikimate + H2O [RHEA:21096]
Step 5 of 7: shikimate kinase (EC 2.7.1.71). Genes: aroK (DNL40_10275, A0A2W5WPX4)
  shikimate + ATP = 3-phosphoshikimate + ADP + H(+) [RHEA:13121]
Step 6 of 7: 3-phosphoshikimate 1-carboxyvinyltransferase (EC 2.5.1.19). Genes: aroA (DNL40_13835, A0A2W5WLJ7)
  3-phosphoshikimate + phosphoenolpyruvate = 5-O-(1-carboxyvinyl)-3-phosphoshikimate + phosphate [RHEA:21256]
Step 7 of 7: chorismate synthase (EC 4.2.3.5). Genes: aroC (DNL40_10270, A0A2W5WP44)
  5-O-(1-carboxyvinyl)-3-phosphoshikimate = chorismate + phosphate [RHEA:21020]

Pathway: chorismate biosynthesis (metabolic intermediate biosynthesis) in Xylanimonas oleitrophica.
